Organism: Oryza sativa ssp. indica
Source: MapMan bin assignment (PLAZA 5.0)

Genes assigned to this bin (3):
- OsR498G0815116200.01
- OsR498G1119380000.01
- OsR498G1220891400.01

MapMan bin: Protein biosynthesis > ribosome biogenesis > large ribosomal subunit (LSU) > LSU proteome > component RPP0
Identifier: 17.1.2.1.45
Parent bin: Protein biosynthesis > ribosome biogenesis > large ribosomal subunit (LSU) > LSU proteome
